L-isoleucine biosynthesis in Rhodopirellula islandica

Class: Amino-acid biosynthesis. Proteins placed by automatic annotation (unreviewed entries).

Sub-pathway: 2-oxobutanoate from L-threonine
Step 1 of 1: threonine ammonia-lyase (EC 4.3.1.19). Genes: ilvA (RISK_001725, A0A0J1ELV6)
  L-threonine = 2-oxobutanoate + NH4(+) [RHEA:22108]

Sub-pathway: 2-oxobutanoate from pyruvate
Step 1 of 3: (R)-citramalate synthase (EC 2.3.3.21). Genes: RISK_006809 (A0A0J1B2U6)
  pyruvate + acetyl-CoA + H2O = (3R)-citramalate + CoA + H(+) [RHEA:19045]

Sub-pathway: L-isoleucine from 2-oxobutanoate
Step 1 of 4: acetolactate synthase (EC 2.2.1.6). Genes: RISK_006826 (A0A0J1B3A0), RISK_002908 (A0A0J1BF56)
  2 pyruvate + H(+) = (2S)-2-acetolactate + CO2 [RHEA:25249]
Step 2 of 4: ketol-acid reductoisomerase (NADP(+)) (EC 1.1.1.86); ketol-acid reductoisomerase [NAD(P)(+)] (EC 1.1.1.383). Genes: ilvC (RISK_006827, A0A0J1B3Q9)
  (2R)-2,3-dihydroxy-3-methylbutanoate + NADP(+) = (2S)-2-acetolactate + NADPH + H(+) [RHEA:22068]
  (2R,3R)-2,3-dihydroxy-3-methylpentanoate + NADP(+) = (S)-2-ethyl-2-hydroxy-3-oxobutanoate + NADPH + H(+) [RHEA:13493]
Step 3 of 4: dihydroxy-acid dehydratase (EC 4.2.1.9). Genes: ilvD (RISK_001227, A0A0J1BK07)
  (2R)-2,3-dihydroxy-3-methylbutanoate = 3-methyl-2-oxobutanoate + H2O [RHEA:24809]
  (2R,3R)-2,3-dihydroxy-3-methylpentanoate = (S)-3-methyl-2-oxopentanoate + H2O [RHEA:27694]
Step 4 of 4: branched-chain-amino-acid transaminase (EC 2.6.1.42). Genes: ilvE (RISK_006270, A0A0J1B5J4)
  L-valine + 2-oxoglutarate = 3-methyl-2-oxobutanoate + L-glutamate [RHEA:24813]
  L-isoleucine + 2-oxoglutarate = (S)-3-methyl-2-oxopentanoate + L-glutamate [RHEA:24801]
  L-leucine + 2-oxoglutarate = 4-methyl-2-oxopentanoate + L-glutamate [RHEA:18321]
